uracil degradation I (reductive)

Organism: Oryza nivara
Source: OnivaraCyc enzyme list, placed on PMN pathways by enzyme name (computationally predicted pathway/genome database)

Reaction steps:
1. uracil + NADPH + H+ => 5,6-dihydrouracil + NADP+ (EC 1.3.1.2; 1.3.1.2-RXN)
   no enzyme is linked to this step in the database
2. H2O + 5,6-dihydrouracil => H+ + 3-ureidopropanoate (EC 3.5.2.2; DIHYDROPYRIMIDINASE-RXN)
   enzyme: dihydropyrimidinase, encoded by ONIVA01G39310, ONIVA01G37780
3. 3-ureidopropanoate + H2O + 2 H+ => β-alanine + ammonium + CO2 (EC 3.5.1.6; BETA-UREIDOPROPIONASE-RXN)
   no enzyme is linked to this step in the database

Genes (2): ONIVA01G39310, ONIVA01G37780

Identifier: PWY-3982
Synonyms: β-alanine biosynthesis
Pathway class: β Alanine Biosynthesis; Uracil Degradation
Linked pathways: uracil -> pyrimidine deoxyribonucleosides degradation
Evidence in the reference record: computational

Summary (from the reference record of this pathway):
General Information: Pyrimidines can be catabolized through three different pathways. The best characterized is the reductive pathway (this pathway and thymine degradation(reductive)) in which pyrimidines are reduced toβ-amino acids, CO2 and ammonia. The pathway is found in mammals, microorganisms and plants [PMID 13428755, 13416173, 8650301]. The oxidative pathway is only found in a few bacterial species and has not been characterized nearly as well. In it uracil is converted to urea and malonate via barbiturate [PMID 12981104, 14955523]. A third pathway has recently been discovered in E. coli and other bacteria, but has not been characterized yet [PMID 16540542]. β-alanine is a central component of (R)-pantothenate and γ-butyrobetaine biosynthesis. In bacteria the synthesis of β-alanine occurs through the decarboxylation of L-aspartate. This route of biosynthesis however appears to be unique to prokaryotes and absent in eukaryotes. In several plants species as well as mammals β-alanine was shown to be derived from the degradation of uracil [PMID 8650301]. Radiotracer experiments in germinating grains of Triticum sativum and whole plants of Limonium latifolium showed that uracil can be efficiently converted to the β-alanine. Experiments in Arabidopsis plants indicate that pyrimidine degradation may play an important role in re-allocating nitrogen stored in pyrimidines to general nitrogen metabolism pathways under conditions of low nitrogen [PMID 19413687]. In Arabidopsis thaliana: In Arabidopsis thaliana, at least three different enzymes have been linked to this pathway based on mutant phenotypes. Mutant plants (pyd1, pyd2, and pyd3) have increased levels of uracil and decreased release of labeled CO2 from C14-labeled uracil [PMID 19413687]. Furthermore, pyd2 and pyd3 mutants cannot survive on uracil as their sole nitrogen source indicating that these two enzymes are required for uracil catabolism. pyd1 mutants can survive on uracil and have a higher fraction of labeled uracil metabolized than the other two mutants suggesting that another may catalyze the first reaction in the pathway or that an alternative route of uracil degradation that still includes the second and and third reactions shown in this pathway [PMID 19413687]. Transcripts of all three Arabidopsis genes associated with this pathway (PYD1, 2, and 3), are up-regulated by growth under low nitrogen conditions or in the presence of high levels of uracil [PMID 19413687]. Currently, very little is known about the sub-cellular compartmentation of this pathway. But, the finding that PYD1 localizes to the plastid, PYD2 to the secretory system, and PYD3 to the cytosol indicates that this degradation pathway may be associated with more than one organelle [PMID 19413687] and that various intermediates may need to be transported during the catabolic process.
